A KEGG organism pathway
Organism: Arcobacter aquimarinus (Prokaryotes > Bacteria > Campylobacterota > Arcobacter)
Derived from the reference map by orthology, which does not show that the pathway is active here.

[Genes]
AAQM_0898: short-chain dehydrogenase/reductase [K00076; EC 1.1.1.159]

This pathway is Secondary bile acid biosynthesis - Arcobacter aquimarinus.
KEGG pathway aaqi00121
Class: Metabolism > Lipid metabolism
